Galactose metabolism in Levilactobacillus bambusae

Class: Carbohydrate metabolism. Proteins placed by automatic annotation (unreviewed entries).

Member: galactokinase (EC 2.7.1.6). Genes: galK (DCM90_04025, A0A2V1N1B7)
  alpha-D-galactose + ATP = alpha-D-galactose 1-phosphate + ADP + H(+) [RHEA:13553]
Member: UDP-glucose--hexose-1-phosphate uridylyltransferase (EC 2.7.7.12). Genes: galT (DCM90_04015, A0A2V1N034)
  alpha-D-galactose 1-phosphate + UDP-alpha-D-glucose = alpha-D-glucose 1-phosphate + UDP-alpha-D-galactose [RHEA:13989]
Member: UDP-glucose 4-epimerase (EC 5.1.3.2). Genes: galE (DCM90_04020, A0A2V1MYR1)
  UDP-alpha-D-glucose = UDP-alpha-D-galactose [RHEA:22168]
